Organism: Trochodendron aralioides
Source: MapMan bin assignment (PLAZA 5.0)

Genes assigned to this bin (2):
- TAR381G0145
- TAR622G0268

MapMan bin: Cell cycle organisation > organellar DNA replication > DNA recombination > recombination mediator (RAD52)
Identifier: 13.5.7.2
Parent bin: Cell cycle organisation > organellar DNA replication > DNA recombination
